Streptomycin biosynthesis in unclassified Clostridiales 5 (metagenomic species pangenome msp_0356)
Subsystem of Gut microbiome atlas model msp_0356, a genome-scale metabolic model of unclassified Clostridiales 5 (metagenomic species pangenome msp_0356). It holds 6 reactions.
The model file names no subsystems; reactions are grouped by the subsystem or pathway that their identifiers have in BiGG, VMH, KEGG or MetaCyc, so a group may be only a fragment of its pathway.

1. ATP:D-glucose 6-phosphotransferase, EC 2.7.1.1, 2.7.1.2
   ATP + D-Glucose -> ADP + D-glucose-6-phosphate  (cytosol)

2. myo-Inositol:NAD+ 2-oxidoreductase, EC 1.1.1.18
   NADH + H+ + 2-Inosose -> NAD + L-Inositol  (cytosol)

3. 1D-myo-Inositol 3-phosphate phosphahydrolase, EC 3.1.3.25
   H2O + Inositol 3-phosphate -> Phosphate + H+ + L-Inositol  (cytosol)

4. dTTP:alpha-D-glucose-1-phosphate thymidylyltransferase, EC 2.7.7.24, 2.7.7.33
   Glucose-1-phosphate + TTP <-> PPi + dTDPglucose  (cytosol)

5. dTDP-4-dehydro-6-deoxy-D-glucose 3,5-epimerase, EC 5.1.3.13
   dTDP-4-oxo-6-deoxy-D-glucose <-> dTDP-4-oxo-L-rhamnose  (cytosol)

6. dTDP-6-deoxy-L-mannose:NADP+ 4-oxidoreductase, EC 1.1.1.133
   NADPH + H+ + dTDP-4-oxo-L-rhamnose -> NADP + dTDP-rhamnose  (cytosol)